Organism: Aquilegia oxysepala
Source: MapMan bin assignment (PLAZA 5.0)

Genes assigned to this bin (2):
- Aqoxy2G03887
- Aqoxy4G01303

MapMan bin: Protein homeostasis > ubiquitin-proteasome system > N-degron pathways > Arg/N-degron pathway > Arg/N-recognin activities > type-II-residues E3 ubiquitin ligase (PRT1)
Identifier: 19.2.1.2.2.2
Parent bin: Protein homeostasis > ubiquitin-proteasome system > N-degron pathways > Arg/N-degron pathway > Arg/N-recognin activities
